Vancomycin resistance - Pseudoxanthomonas winnipegensis
KEGG pathway pwi01502
Organism: Pseudoxanthomonas winnipegensis (Prokaryotes > Bacteria > other Gammaproteobacteria > Pseudoxanthomonas)
The steps and any description are KEGG's general ones. This genome's genes are matched to them by orthology.
Class: Human Diseases > Drug resistance: antimicrobial

Vancomycin (VCM) is a glycopeptide antibiotic agent that inhibits the synthesis of peptidolgycan in the production of bacterial cell walls. It is active in most Gram-positive bacteria and acts by binding to the D-Ala-D-Ala C-terminus of pentapeptide, thus blocking the addition of subunits to the peptidoglycan backbone. The resistance to VCM was first described among enterococci in the late 1980s in Europe. Subsequently, vancomycin-resistant enteococci (VRE) have been observed in many countries. The genes encoding resistance are carried on plasmids that can tranfer themselves from cell to cell and on tranponsons that can jump from plamids to the chromosome. Up to now, at least six resistance operon types are characterized, namely VanA, VanB, VanC, VanD, VanE and VanG. The VanA and VanB operons are detected on plasmids or in the chromosome, whereas the rest are found in the chromosome. In addition, Streptomyces, which is non-pathogenic, non-glycopeptide-producing actinomycete, also shows high-level resistance to VCM. In Streptomyces, novel genes (vanK and vanJ) are characterized with no counterparts found in the resistance clusters of pathogenic bacteria. The expression of vancomycin resistance pathway is induced by the VanS-VanR two component system, and D-Ala-D-Lac or D-Ala-D-Ser dipsipeptides are formed in place of D-Ala-D-Ala dipeptide. Thus, VCM cannot bind to pentadepsipeptide[D-Lac] or pentadepsipeptide[D-Ser]. The D-Ala-D-Lac variation shows high levels of resistance to VCM, especially in VanA type, wheras the D-Ala-D-Ser variation shows low levels of resistance. The modified pepidoglycan can interact with cross-linking enzymes (PBPs), thus cell wall is successfully formed.

Genes
- MWN52_16635: M15 family metallopeptidase [K08641; EC 3.4.13.22]
- MWN52_03380: D-alanine--D-alanine ligase [K01921; EC 6.3.2.4]
- alr (MWN52_14935): alanine racemase [K01775; EC 5.1.1.1]
- MWN52_03355: UDP-N-acetylmuramoyl-tripeptide--D-alanyl-D-alanine ligase [K01929; EC 6.3.2.10]
- mraY (MWN52_03360): phospho-N-acetylmuramoyl-pentapeptide-transferase [K01000; EC 2.7.8.13]
- MWN52_13385: D-alanyl-D-alanine carboxypeptidase family protein [K07260; EC 3.4.17.14]
